Ethanolamine degradation in Duganella vulcania

Class: Amine and polyamine degradation. Proteins placed by automatic annotation (unreviewed entries).

Member: ethanolamine ammonia-lyase (EC 4.3.1.7). Genes: eutB (GTP81_12310, A0A845HGQ0), eutC (GTP81_12305, A0A845HLV7)
  ethanolamine = acetaldehyde + NH4(+) [RHEA:15313]
